Isopentenyl diphosphate biosynthesis via mevalonate pathway in Anser brachyrhynchus

Class: Isoprenoid biosynthesis. Proteins placed by automatic annotation (unreviewed entries).

Sub-pathway: isopentenyl diphosphate from (R)-mevalonate
Step 1 of 3: mevalonate kinase (EC 2.7.1.36). Genes: MVK (A0A8B9D1I8)
  (R)-mevalonate + ATP = (R)-5-phosphomevalonate + ADP + H(+) [RHEA:17065]
Step 2 of 3: phosphomevalonate kinase (EC 2.7.4.2). Genes: PMVK (A0A8B9CSW3)
  (R)-5-phosphomevalonate + ATP = (R)-5-diphosphomevalonate + ADP [RHEA:16341]
